Organism: Gallus gallus

Receptors in cell-cell communication lists:
- ADGRL2: listed by ConnectomeDB2025; inferred from the human pair; PMID 37944639
- NRXN1 (Neurexin-1 (Fragment)): listed by ConnectomeDB2025; inferred from the human pair; PMID 32706374
- RNF13 (E3 ubiquitin-protein ligase RNF13): listed by ConnectomeDB2025; inferred from the human pair; PMID 36178190

Ligand: FAM19A2